# Protein translocation > chloroplast > inner envelope TIC translocation system > co-chaperone (Tic40)

Organism: Saccharum spontaneum
Source: MapMan bin assignment (PLAZA 5.0)

Genes assigned to this bin (4):
Sspon.05G0010920-1A, Sspon.05G0010920-1T, Sspon.05G0010920-2B, Sspon.05G0010920-3D

Identifier: 23.1.3.3
Parent bin: Protein translocation > chloroplast > inner envelope TIC translocation system
